Pentose phosphate pathway in Mucilaginibacter arboris

Class: Carbohydrate degradation. Proteins placed by automatic annotation (unreviewed entries).

Sub-pathway: D-glyceraldehyde 3-phosphate and beta-D-fructose 6-phosphate from D-ribose 5-phosphate and D-xylulose 5-phosphate (non-oxidative stage)
Step 2 of 3: transaldolase (EC 2.2.1.2). Genes: tal (GO621_12280, A0A7K1SYB5)
  D-sedoheptulose 7-phosphate + D-glyceraldehyde 3-phosphate = D-erythrose 4-phosphate + beta-D-fructose 6-phosphate [RHEA:17053]

Sub-pathway: D-ribulose 5-phosphate from D-glucose 6-phosphate (oxidative stage)
Step 1 of 3: glucose-6-phosphate dehydrogenase (NADP(+)) (EC 1.1.1.49); glucose-6-phosphate dehydrogenase [NAD(P)(+)] (EC 1.1.1.363). Genes: zwf (GO621_12295, A0A7K1SYB6)
  D-glucose 6-phosphate + NADP(+) = 6-phospho-D-glucono-1,5-lactone + NADPH + H(+) [RHEA:15841]
Step 2 of 3: 6-phosphogluconolactonase (EC 3.1.1.31). Genes: pgl (GO621_12300, A0A7K1SYB7)
  6-phospho-D-glucono-1,5-lactone + H2O = 6-phospho-D-gluconate + H(+) [RHEA:12556]
Step 3 of 3: phosphogluconate dehydrogenase (NADP(+)-dependent, decarboxylating) (EC 1.1.1.44). Genes: gndA (GO621_12290, A0A7K1SYD2)
  6-phospho-D-gluconate + NADP(+) = D-ribulose 5-phosphate + CO2 + NADPH [RHEA:10116]
